Organism: Poecilia latipinna. Proteins placed by automatic annotation (unreviewed entries).

Member: [heparan sulfate]-glucosamine N-sulfotransferase (EC 2.8.2.8). Genes: ENSPLAG00000000134.1 (A0A3B3TVM1)
  alpha-D-glucosaminyl-[heparan sulfate](n) + 3'-phosphoadenylyl sulfate = N-sulfo-alpha-D-glucosaminyl-[heparan sulfate](n) + adenosine 3',5'-bisphosphate + 2 H(+) [RHEA:21980]
Member: protein xylosyltransferase (EC 2.4.2.26). Genes: ENSPLAG00000007382.1 (A0A3B3TXU3), ENSPLAG00000020891.1 (A0A3B3UTA9), ENSPLAG00000000442.1 (A0A3B3VX21)
  L-seryl-[protein] + UDP-alpha-D-xylose = 3-O-(beta-D-xylosyl)-L-seryl-[protein] + UDP + H(+) [RHEA:50192]
Other members. Genes: ENSPLAG00000006186.1 (A0A3B3VAK5), ENSPLAG00000014310.1 (A0A3B3VNN8)

Pathway: heparan sulfate biosynthesis (glycan metabolism) in Poecilia latipinna.
